Organism: Neoroseomonas marina. Proteins placed by automatic annotation (unreviewed entries).

Sub-pathway: 7,8-dihydrofolate from 2-amino-4-hydroxy-6-hydroxymethyl-7,8-dihydropteridine diphosphate and 4-aminobenzoate
Step 1 of 2: dihydropteroate synthase (EC 2.5.1.15). Genes: folP (GWK16_15000, A0A848EGJ7)
  (7,8-dihydropterin-6-yl)methyl diphosphate + 4-aminobenzoate = 7,8-dihydropteroate + diphosphate [RHEA:19949]
Step 2 of 2: tetrahydrofolate synthase (EC 6.3.2.17). Genes: GWK16_08600 (A0A848EDA5)
  (6S)-5,6,7,8-tetrahydrofolyl-(gamma-L-Glu)(n) + L-glutamate + ATP = (6S)-5,6,7,8-tetrahydrofolyl-(gamma-L-Glu)(n+1) + ADP + phosphate + H(+) [RHEA:10580]

Not placed at a step:
Other members. Genes: folK (GWK16_01060, A0A848E5Y4)

Pathway: tetrahydrofolate biosynthesis (cofactor biosynthesis) in Neoroseomonas marina.
